# Vesicle trafficking > post-Golgi trafficking > vesicle tethering > HOPS/CORVET tethering complexes > CORVET-specific component VPS8

Organism: Panicum hallii
Source: MapMan bin assignment (PLAZA 5.0)

Genes assigned to this bin (1):
- Pahal.1G020000

Identifier: 22.3.4.9.8
Parent bin: Vesicle trafficking > post-Golgi trafficking > vesicle tethering > HOPS/CORVET tethering complexes
